A KEGG organism pathway
Organism: Arvicanthis niloticus (African grass rat) (Eukaryotes > Animals > Mammals > Rodents)
The steps and any description are KEGG's general ones. This genome's genes are matched to them by orthology.

Interactions and regulation (reference wiring, genes placed by orthology)
- Estradiol-17beta binds Esr1/Esr2.
- Estradiol-17beta activates Gper1.
- Gper1 activates 117703732 [GNAS]/117703734 [GNAS].
- 117703732 [GNAS]/117703734 [GNAS] activates Src and Adcy1 group (Adcy1, Adcy2, Adcy3, Adcy4, Adcy5, Adcy6, Adcy7, Adcy8, Adcy9).
- Src activates Mmp2/Mmp9/117701832 [MMP2].
- Mmp2/Mmp9/117701832 [MMP2] activates Hbegf.
- Hbegf activates Hbegf.
- Hbegf activates Egfr.
- Egfr activates Shc1 group (Shc1, Shc2, Shc3, Shc4) and Pik3cb group (Pik3cb, Pik3ca, Pik3cd, Pik3r3, Pik3r2, Pik3r1).
- Shc1 group activates Grb2.
- Grb2 activates Sos2/Sos1.
- Sos2/Sos1 activates Hras/Kras/Nras.
- Hras/Kras/Nras activates Raf1.
- Raf1 activates Map2k1/Map2k2.
- Map2k1/Map2k2 activates Mapk3/Mapk1.
- Mapk3/Mapk1 activates Esr1/Esr2 and Creb1 group (Creb1, Atf2, Atf4, Creb3l3, Creb3l1, Creb3l4, Creb3, Creb3l2, Creb5, Atf6b) by phosphorylation.
- Esr1/Esr2 binds Fos/Jun/Sp1.
- Pik3cb group indirectly activates Akt1/Akt2/Akt3.
- Adcy1 group activates 3',5'-Cyclic AMP.
- 3',5'-Cyclic AMP activates Prkacb/Prkaca.
- Prkacb/Prkaca inhibits Raf1.
- The complex of Ncoa1 group (Ncoa1, Ncoa2, Ncoa3, 117701476 [NCOA2]) + Esr1/Esr2 induces expression of Bcl2, Ebag9, Krt28 group (Krt28, Krt26, Krt27, Krt25, Krt10, Krt12, Krt35, Krt32, Krt23, Krt24, Krt40, Krt39, Krt34, Krt20, Krt13, Krt9, Krt15, Krt19, Krt18, 117707171 [KRT1], 117710773 [KRT1], 117710842 [KRT1], 117711437 [KRT1], 117711889 [KRT1], 117711922 [KRT1], 117711923 [KRT1], 117711924 [KRT1], 117711925 [KRT1], 117711926 [KRT1], 117711928 [KRT1]), Ctsd, Tff1, Pgr and Greb1.
- The complex of Ncoa1 group + Esr1/Esr2 induces expression of Tff1, Pgr, Tgfa and Rara.
- Pomc activates Oprm1.
- Oprm1 activates Gnai2 group (Gnai2, Gnai3, Gnai1, Gnao1).
- Gnai2 group activates Kcnj3 group (Kcnj3, Kcnj6, Kcnj9, Kcnj5).
- 4-Aminobutanoate activates Gabbr2/Gabbr1.
- Gabbr2/Gabbr1 activates Gnai2 group.
- Grm1 activates Gnaq.
- Gnaq activates Plcb4 group (Plcb4, Plcb1, Plcb2, Plcb3).
- Plcb4 group activates Diacylglycerol and D-myo-Inositol 1,4,5-trisphosphate.
- D-myo-Inositol 1,4,5-trisphosphate activates Itpr1/Itpr2/Itpr3.
- Diacylglycerol activates Prkcd.
- Prkcd activates Adcy1 group.
- Prkacb/Prkaca inhibits Kcnj3 group.
- Prkacb/Prkaca activates Creb1 group by phosphorylation.
- Calcium cation activates Calm1 group (Calm1, Calml4, Calm3, Calml3, Calml5, Calm2, 117715216 [CALM], 117722538 [CALM]).
- Calm1 group activates Nos3.
- Nos3 activates Nitric oxide.
- Nitric oxide activates Creb1 group.
- Estradiol-17beta activates Esr1/Esr2.
- Esr1/Esr2 activates Src.
- Src activates Pik3cb group and Hras/Kras/Nras.
- Akt1/Akt2/Akt3 activates Nos3.

Genes
- Pik3cb (117693421): phosphatidylinositol 4,5-bisphosphate 3-kinase catalytic subunit beta isoform [K00922; EC 2.7.1.153]
- Pik3ca (117706649): phosphatidylinositol 4,5-bisphosphate 3-kinase catalytic subunit alpha isoform [K00922; EC 2.7.1.153]
- Pik3cd (117708986): phosphatidylinositol 4,5-bisphosphate 3-kinase catalytic subunit delta isoform isoform X1 [K00922; EC 2.7.1.153]
- Ctsd (117706123): cathepsin D [K01379; EC 3.4.23.5]
- 117701832: 72 kDa type IV collagenase [K01398; EC 3.4.24.24]
- Mmp2 (117723004): 72 kDa type IV collagenase [K01398; EC 3.4.24.24]
- Mmp9 (117704142): matrix metalloproteinase-9 [K01403; EC 3.4.24.35]
- Bcl2 (117716348): apoptosis regulator Bcl-2 isoform X1 [K02161]
- Calm1 (117697522): calmodulin-1 [K02183]
- Calml4 (117699053): calmodulin-like protein 4 isoform X1 [K02183]
- Calm3 (117700456): calmodulin-3 [K02183]
- Calml3 (117713333): calmodulin-like protein 3 [K02183]
- Calml5 (117713892): calmodulin-like protein 5 [K02183]
- 117715216: calmodulin [K02183]
- Calm2 (117716931): calmodulin-2 [K02183]
- 117722538: calmodulin [K02183]
- Calm1 (143436876): calmodulin-1 [K02183]
- Calml4 (143439388): calmodulin-like protein 4 isoform X1 [K02183]
- Calm3 (143440491): calmodulin-3 [K02183]
- Pik3r3 (117708961): phosphatidylinositol 3-kinase regulatory subunit gamma isoform X1 [K02649]
- Pik3r2 (117721973): phosphatidylinositol 3-kinase regulatory subunit beta isoform X1 [K02649]
- Pik3r1 (117723761): phosphatidylinositol 3-kinase regulatory subunit alpha isoform X2 [K02649]
- Hras (117706664): GTPase HRas isoform X1 [K02833]
- Sos2 (117716781): son of sevenless homolog 2 isoform X1 [K03099]
- Sos1 (117716983): son of sevenless homolog 1 isoform X1 [K03099]
- Hspa8 (117698957): heat shock cognate 71 kDa protein [K03283]
- 117705832: heat shock cognate 71 kDa protein-like [K03283]
- Hspa6 (117712747): LOW QUALITY PROTEIN: heat shock 70 kDa protein 6 [K03283]
- 117724403: heat shock 70 kDa protein 1A [K03283]
- Hspa1a (117724405): heat shock 70 kDa protein 1A [K03283]
- Hspa1l (117724950): heat shock 70 kDa protein 1-like [K03283]
- 117724951: heat shock 70 kDa protein 1A [K03283]
- Hspa8 (143439043): heat shock cognate 71 kDa protein [K03283]
- 117694347: LOW QUALITY PROTEIN: heat shock protein HSP 90-beta-like [K04079]
- 117695077: LOW QUALITY PROTEIN: heat shock protein HSP 90-beta-like [K04079]
- Hsp90aa1 (117697557): heat shock protein HSP 90-alpha [K04079]
- 117721709: heat shock protein HSP 90-beta-like [K04079]
- Hsp90ab1 (117722670): heat shock protein HSP 90-beta [K04079]
- Hsp90aa1 (143436766): heat shock protein HSP 90-alpha [K04079]
- Oprm1 (117700053): mu-type opioid receptor isoform X1 [K04215]
- Oprm1 (143440099): mu-type opioid receptor [K04215]
- Gper1 (117697857): G-protein coupled estrogen receptor 1 [K04246]
- Gper1 (143438019): G-protein coupled estrogen receptor 1 [K04246]
- Prkacb (117706647): cAMP-dependent protein kinase catalytic subunit beta isoform X1 [K04345; EC 2.7.11.11]
- Prkaca (117723055): cAMP-dependent protein kinase catalytic subunit alpha isoform X2 [K04345; EC 2.7.11.11]
- Egfr (117712744): epidermal growth factor receptor [K04361; EC 2.7.10.1]
- Grb2 (117711195): growth factor receptor-bound protein 2 [K04364]
- Raf1 (117715476): RAF proto-oncogene serine/threonine-protein kinase isoform X2 [K04366; EC 2.7.11.1]
- Map2k1 (117699009): dual specificity mitogen-activated protein kinase kinase 1 [K04368; EC 2.7.12.2]
- Map2k1 (143439404): dual specificity mitogen-activated protein kinase kinase 1 [K04368; EC 2.7.12.2]
- Map2k2 (117696143): dual specificity mitogen-activated protein kinase kinase 2 isoform X1 [K04369; EC 2.7.12.2]
- Map2k2 (143435803): dual specificity mitogen-activated protein kinase kinase 2 isoform X1 [K04369; EC 2.7.12.2]
- Mapk3 (117693439): mitogen-activated protein kinase 3 [K04371; EC 2.7.11.24]
- Mapk1 (117717711): mitogen-activated protein kinase 1 [K04371; EC 2.7.11.24]
- Atf4 (117719125): cyclic AMP-dependent transcription factor ATF-4 [K04374]
- Fos (117697448): proto-oncogene c-Fos [K04379]
- Fos (143436951): protein c-Fos [K04379]
- Jun (117709069): transcription factor AP-1 [K04448]
- Atf2 (117703314): cyclic AMP-dependent transcription factor ATF-2 isoform X1 [K04450]
- Akt1 (117697536): RAC-alpha serine/threonine-protein kinase isoform X1 [K04456; EC 2.7.11.1]
- Akt2 (117706636): RAC-beta serine/threonine-protein kinase isoform X1 [K04456; EC 2.7.11.1]
- Akt3 (117721481): RAC-gamma serine/threonine-protein kinase isoform X1 [K04456; EC 2.7.11.1]
- Akt1 (143436721): RAC-alpha serine/threonine-protein kinase [K04456; EC 2.7.11.1]
- Gnao1 (117722995): guanine nucleotide-binding protein G(o) subunit alpha isoform X1 [K04534]
- Grm1 (117700268): metabotropic glutamate receptor 1 isoform X1 [K04603]
- Grm1 (143440157): metabotropic glutamate receptor 1 isoform X1 [K04603]
- Gabbr2 (117709144): gamma-aminobutyric acid type B receptor subunit 2 [K04615]
- Gabbr1 (117724147): gamma-aminobutyric acid type B receptor subunit 1 isoform X1 [K04615]
- Gnai2 (117693315): guanine nucleotide-binding protein G(i) subunit alpha-2 [K04630]
- Gnai3 (117706851): guanine nucleotide-binding protein G(i) subunit alpha [K04630]
- Gnai1 (117720623): guanine nucleotide-binding protein G(i) subunit alpha-1 [K04630]
- 117703732: guanine nucleotide-binding protein G(s) subunit alpha [K04632]
- 117703734: guanine nucleotide-binding protein G(s) subunit alpha [K04632]
- Gnaq (117705469): guanine nucleotide-binding protein G(q) subunit alpha [K04634]
- Sp1 (117718542): transcription factor Sp1 isoform X1 [K04684]
- Itpr1 (117714720): inositol 1,4,5-trisphosphate-gated calcium channel ITPR1 [K04958]
- Itpr2 (117714743): inositol 1,4,5-trisphosphate-gated calcium channel ITPR2 [K04959]
- Itpr3 (117724336): inositol 1,4,5-trisphosphate-gated calcium channel ITPR3 isoform X1 [K04960]
- Kcnj3 (117704347): potassium inwardly-rectifying channel subfamily J member 3 [K04997]
- Kcnj5 (117699118): G protein-activated inward rectifier potassium channel 4 [K04999]
- Kcnj5 (143438932): potassium inwardly-rectifying channel subfamily J member 5 [K04999]
- Kcnj6 (117717506): potassium inwardly-rectifying channel subfamily J member 6 [K05000]
- Kcnj9 (117721453): potassium inwardly-rectifying channel subfamily J member 9 [K05002]
- Pomc (117717051): proopiomelanocortin [K05228]
- Src (117703400): proto-oncogene tyrosine-protein kinase Src isoform X1 [K05704; EC 2.7.10.2]
- Plcb4 (117703017): 1-phosphatidylinositol 4,5-bisphosphate phosphodiesterase beta-4 isoform X8 [K05858; EC 3.1.4.11]
- Plcb1 (117703351): LOW QUALITY PROTEIN: 1-phosphatidylinositol 4,5-bisphosphate phosphodiesterase beta-1 [K05858; EC 3.1.4.11]
- Plcb2 (117703529): 1-phosphatidylinositol 4,5-bisphosphate phosphodiesterase beta-2 isoform X2 [K05858; EC 3.1.4.11]
- Plcb3 (117712005): 1-phosphatidylinositol 4,5-bisphosphate phosphodiesterase beta-3 isoform X1 [K05858; EC 3.1.4.11]
- Creb1 (117705049): cyclic AMP-responsive element-binding protein 1 isoform X1 [K05870]
- Prkcd (117705965): protein kinase C delta type isoform X1 [K06068; EC 2.7.11.13]
- Shc1 (117706686): SHC-transforming protein 1 isoform X1 [K06279]
- 117707171: keratin, type I cytoskeletal 18-like [K07604]
- Krt28 (117710115): keratin, type I cytoskeletal 28 [K07604]
- Krt26 (117710116): keratin, type I cytoskeletal 26 [K07604]
- Krt27 (117710117): keratin, type I cytoskeletal 27 [K07604]
- Krt25 (117710118): keratin, type I cytoskeletal 25 [K07604]
- Krt10 (117710119): keratin, type I cytoskeletal 10 isoform X1 [K07604]
- Krt12 (117710580): keratin, type I cytoskeletal 12 [K07604]
- 117710773: keratin, type I cuticular Ha3-II [K07604]
- Krt35 (117710823): keratin, type I cuticular Ha5 [K07604]
- 117710842: keratin, type I cuticular Ha6 [K07604]
- Krt32 (117710845): keratin, type I cuticular Ha2 [K07604]
- Krt23 (117710888): keratin, type I cytoskeletal 23 [K07604]
- Krt24 (117711030): keratin, type I cytoskeletal 24 isoform X1 [K07604]
- Krt40 (117711090): keratin, type I cytoskeletal 40 isoform X1 [K07604]
- Krt39 (117711154): keratin, type I cytoskeletal 39 [K07604]
- 117711437: keratin, type I cuticular Ha1 [K07604]
- Krt34 (117711438): keratin, type I cuticular Ha4 [K07604]
- Krt20 (117711748): keratin, type I cytoskeletal 20 [K07604]
- Krt13 (117711769): keratin, type I cytoskeletal 13 [K07604]
- 117711889: keratin, type I cuticular Ha3-I [K07604]
- 117711922: keratin, type I cytoskeletal 16 [K07604]
- 117711923: keratin, type I cytoskeletal 42 [K07604]
- 117711924: keratin, type I cytoskeletal 16-like isoform X1 [K07604]
- 117711925: keratin, type I cytoskeletal 17 [K07604]
- 117711926: keratin, type I cytoskeletal 16-like isoform X1 [K07604]
- Krt9 (117711927): keratin, type I cytoskeletal 9 [K07604]
- 117711928: keratin, type I cytoskeletal 14 [K07604]
- Krt15 (117711929): keratin, type I cytoskeletal 15 [K07604]
- Krt19 (117711930): keratin, type I cytoskeletal 19 [K07604]
- Krt18 (117718416): keratin, type I cytoskeletal 18 [K07604]
- Kras (117714902): GTPase KRas isoform X1 [K07827]
- Nras (117706966): GTPase NRas [K07828]
- Adcy1 (117712590): adenylate cyclase type 1 isoform X1 [K08041; EC 4.6.1.1]
- Adcy2 (117723703): adenylate cyclase type 2 [K08042; EC 4.6.1.1]
- Adcy3 (117716811): adenylate cyclase type 3 isoform X1 [K08043; EC 4.6.1.1]
- Adcy4 (117704978): adenylate cyclase type 4 isoform X1 [K08044; EC 4.6.1.1]
- Adcy5 (117717749): adenylate cyclase type 5 [K08045; EC 4.6.1.1]
- Adcy6 (117718589): adenylate cyclase type 6 [K08046; EC 4.6.1.1]
- Adcy7 (117723273): adenylate cyclase type 7 [K08047; EC 4.6.1.1]
- Adcy8 (117718712): adenylate cyclase type 8 isoform X1 [K08048; EC 4.6.1.1]
- Adcy9 (117710708): adenylate cyclase type 9 [K08049; EC 4.6.1.1]
- Hbegf (117720218): heparin-binding EGF-like growth factor [K08523]
- Rara (117710620): retinoic acid receptor alpha isoform X1 [K08527]
- Esr1 (117700168): estrogen receptor isoform X1 [K08550]
- Esr1 (143440109): estrogen receptor isoform X1 [K08550]
- Esr2 (117697284): estrogen receptor beta isoform X1 [K08551]
- Esr2 (143437087): estrogen receptor beta isoform X1 [K08551]
- Pgr (117699971): progesterone receptor isoform X1 [K08556]
- Pgr (143439686): progesterone receptor [K08556]
- Tgfa (117715660): protransforming growth factor alpha [K08774]
- Creb5 (117720600): cyclic AMP-responsive element-binding protein 5 isoform X1 [K09047]
- Creb3l3 (117696466): cyclic AMP-responsive element-binding protein 3-like protein 3 [K09048]
- Creb3l1 (117704442): cyclic AMP-responsive element-binding protein 3-like protein 1 [K09048]
- Creb3l4 (117707799): cyclic AMP-responsive element-binding protein 3-like protein 4 isoform X1 [K09048]
- Creb3 (117709015): cyclic AMP-responsive element-binding protein 3 [K09048]
- Creb3l2 (117720532): cyclic AMP-responsive element-binding protein 3-like protein 2 isoform X1 [K09048]
- Creb3l3 (143435805): cyclic AMP-responsive element-binding protein 3-like protein 3 [K09048]
- Atf6b (117724754): cyclic AMP-dependent transcription factor ATF-6 beta [K09049]
- Ncoa1 (117717173): nuclear receptor coactivator 1 isoform X1 [K09101; EC 2.3.1.48]
- Hsp90b1 (117696239): endoplasmin [K09487]
- Hsp90b1 (143436032): endoplasmin [K09487]
- Fkbp4 (117715302): peptidyl-prolyl cis-trans isomerase FKBP4 [K09571; EC 5.2.1.8]
- Fkbp5 (117724716): peptidyl-prolyl cis-trans isomerase FKBP5 isoform X3 [K09571; EC 5.2.1.8]
- Ncoa2 (117698573): nuclear receptor coactivator 2 [K11255]
- 117701476: nuclear receptor coactivator 2 [K11255]
- Ncoa2 (143438622): nuclear receptor coactivator 2 [K11255]
- Ncoa3 (117703461): nuclear receptor coactivator 3 isoform X1 [K11256; EC 2.3.1.48]
- Nos3 (117720753): nitric oxide synthase, endothelial [K13242; EC 1.14.13.39]
- Shc2 (117696653): SHC-transforming protein 2 [K17447]
- Shc2 (143435897): SHC-transforming protein 2 [K17447]
- Shc3 (117713721): SHC-transforming protein 3 [K17448]
- Shc4 (117704137): SHC-transforming protein 4 [K17449]
- Ebag9 (117719329): estrogen receptor-binding fragment-associated gene 9 protein [K22455]
- Tff1 (117724255): trefoil factor 1 [K22456]
- Greb1 (117717050): growth regulating estrogen receptor binding 1 [K27477]

This pathway is Estrogen signaling pathway - Arvicanthis niloticus (African grass rat).
KEGG pathway anu04915
Class: Organismal Systems > Endocrine system

Estrogens are steroid hormones that regulate a plethora of physiological processes in mammals, including reproduction, cardiovascular protection, bone integrity, cellular homeostasis, and behavior. Estrogen mediates its cellular actions through two signaling pathways classified as "nuclear-initiated steroid signaling" and "membrane-initiated steroid signaling". In the "nuclear" pathway, estrogen binds either ERalpha or ERbeta, which in turn translocates to the nucleus, binds DNA at ERE elements and activates the expression of ERE-dependent genes. In "membrane" pathway, Estrogen can exert its actions through a subpopulation of ER at the plasma membrane (mER) or novel G-protein coupled E2 receptors (GPER). Upon activation of these receptors various signaling pathways (i.e. Ca2+, cAMP, protein kinase cascades) are rapidly activated and ultimately influence downstream transcription factors.
